Organism: Stackebrandtia albiflava. Proteins placed by automatic annotation (unreviewed entries).

Member: purine-nucleoside phosphorylase (EC 2.4.2.1). Genes: LX16_4561 (A0A562URT6)
  a purine D-ribonucleoside + phosphate = a purine nucleobase + alpha-D-ribose 1-phosphate [RHEA:19805]

Pathway: purine nucleoside salvage (purine metabolism) in Stackebrandtia albiflava.
